AGORA2 Slackia piriformis YIT 12062, a genome-scale metabolic model of Slackia piriformis YIT 12062: subsystems with one or two reactions

1. acyl-CoA dehydrogenase (butanoyl-CoA), EC 1.3.8.1
   crotonoyl-CoA(4-) + H+ + NADH <=> Butanoyl-CoA + NAD+  (cytosol)
   Genes: g.27488.CDS.1019 or g.27488.CDS.1754
2. acetoacetyl-CoA reductase reversible
   Acetoacetyl-CoA + H+ + NADPH => (S)-3-hydroxybutanoyl-CoA(4-) + NADP+  (cytosol)
   Genes: g.27488.CDS.1872 or g.27488.CDS.1872
Subsystem: Butanoate metabolism

1. Alanyl Aminopeptidase (Cys-Gly), EC 3.4.11.1, 3.4.11.2, 3.4.11.23, 3.4.13.-, 3.4.13.18
   L-cysteinylglycine + H2O => L-cysteine + Glycine  (cytosol)
   Genes: g.27488.CDS.1505 or g.27488.CDS.1202
2. Gamma-glutamyltransferase, EC 2.3.2.2
   L-cysteinylglycine + L-glutamate => Reduced glutathione + H2O  (cytosol)
Subsystem: Glutathione metabolism

1. biotin-[acetyl-CoA-carboxylase] ligase, irreversible, EC 6.2.1.11, 6.3.4.9, 6.3.4.10, 6.3.4.11, 6.3.4.15
   Biotinyl-5-AMP + Diphosphate => ATP + Biotin + H+  (cytosol)
   Genes: g.27488.CDS.1175
2. biotin-carboxyl-carrier-protein:carbon-dioxide ligase (ADP-forming)
   Holocarboxylase (biotin covalent bound to Lys residue of apoC) + ATP + Bicarbonate => ADP + Carboxybiotin-carboxyl-carrier protein + H+ + phosphate  (cytosol)
   Genes: unknown gene and g.27488.CDS.1175 and g.27488.CDS.1175 and g.27488.CDS.1516
Subsystem: Biotin metabolism

1. Coproporphyrinogen Oxidase (O2 Required), EC 1.3.3.3
   Coproporphyrinogen III + 2 H+ + O2 => 2 CO2 + 2 H2O + Protoporphyrinogen IX  (cytosol)
   Genes: g.27488.CDS.1139
2. Ferrochelatase, Cytosol
   Fe2+ + Protoporphyrin => 2 H+ + Protoheme  (cytosol)
   Genes: g.27488.CDS.1388
Subsystem: Heme synthesis

1. NG,NG-Dimethyl-L-arginine dimethylamidohydrolase, EC 3.5.3.18
   NG,NG-Dimethyl-L-arginine + H2O <=> L-citrulline + Dimethylamine  (cytosol)
   Genes: g.27488.CDS.912
Subsystem: Others

1. UTP-Glucose-1-Phosphate Uridylyltransferase, EC 2.7.7.9
   D-Glucose 1-phosphate + H+ + UTP <=> Diphosphate + UDPglucose  (cytosol)
   Genes: g.27488.CDS.1391
2. UDPglucose 4-Epimerase, EC 5.1.3.2
   UDPglucose <=> UDP-D-galactose(2-)  (cytosol)
   Genes: g.27488.CDS.1195
Subsystem: Galactose metabolism

1. glutamyl-tRNA reductase, EC 1.2.1.70
   L-Glutamyl-tRNA(Glu) + H+ + NADPH => L-Glutamate 1-semialdehyde + NADP+ + tRNA (Glu)  (cytosol)
   Genes: g.27488.CDS.576
2. Glutamyl-tRNA synthetase, EC 6.1.1.17
   ATP + L-glutamate + tRNA (Glu) => AMP + L-Glutamyl-tRNA(Glu) + Diphosphate  (cytosol)
   Genes: g.27488.CDS.755
Subsystem: tRNA Charging

1. 3-deoxy-manno-octulosonate cytidylyltransferase, EC 2.7.7.38
   CTP + 3-Deoxy-D-manno-2-octulosonate => CMP-3-deoxy-D-manno-octulosonate + Diphosphate  (cytosol)
   Genes: g.27488.CDS.1342
2. dTDP-4-dehydrorhamnose reductase, reversible, EC 1.1.1.133
   dTDP-4-dehydro-6-deoxy-L-mannose(2-) + H+ + NADPH <=> dTDP-L-rhamnose + NADP+  (cytosol)
   Genes: g.27488.CDS.178 or g.27488.CDS.178
Subsystem: Lipopolysaccharide biosynthesis

1. Sialidase, Cytosol (Neu2)
   GT1b + H2O => N-acetylneuraminate + GD1b  (cytosol)
   Genes: g.27488.CDS.1853
Subsystem: O-glycan degradation

1. Inorganic Diphosphatase, EC 3.6.1.1
   H2O + Diphosphate => H+ + 2 phosphate  (cytosol)
   Genes: g.27488.CDS.192
Subsystem: Oxidative phosphorylation

1. Sedoheptulose 1,7-bisphosphate 1-phosphohydrolase
   H2O + Sedoheptulose 1,7-bisphosphate => phosphate + Sedoheptulose 7-phosphate  (cytosol)
   Genes: g.27488.CDS.685 or g.27488.CDS.788
Subsystem: Carbon fixation in photosynthetic organisms

1. hydrogen peroxide reductase (thioredoxin), EC 1.11.1.7
   Hydrogen peroxide + Reduced thioredoxin => 2 H2O + Oxidized thioredoxin  (cytosol)
   Genes: g.27488.CDS.34 or g.27488.CDS.1676
Subsystem: ROS detoxification

1. Thioredoxin reductase (EC 1.8.1.9)
   H+ + NADPH + Oxidized thioredoxin <=> NADP+ + Reduced thioredoxin  (cytosol)
   Genes: g.27488.CDS.327
2. Thiosulfate thiol sulfurtransferase
   2 Reduced glutathione + thiosulfate(2-) <=> Oxidized glutathione + Hydrogen sulfide + Sulfite  (cytosol)
   Genes: g.27488.CDS.257 or g.27488.CDS.316
Subsystem: Sulfur metabolism

1. tryptophan transaminase, EC 2.6.1.27
   2-Oxoglutarate + L-tryptophan <=> L-glutamate + Indolepyruvate  (cytosol)
   Genes: 742818.3.peg.281 or 742818.3.peg.488
Subsystem: Tryptophan metabolism

1. xylose isomerase, EC 5.3.1.5
   D-glucose <=> D-Fructose  (cytosol)
   Genes: g.27488.CDS.1101
Subsystem: Fructose and mannose metabolism